bacillithiol biosynthesis

Organism: Lactococcus lactis 1064-C11
Source: Lactococcus_lactis_1064_C11_PGDB PathoLogic 1.0 (computationally predicted pathway/genome database)

Reaction steps:
1. UDP-N-acetyl-α-D-glucosamine + (S)-malate => (S)-malyl N-acetyl-α-D-glucosaminide + UDP + H+ (EC 2.4.1; RXN8J2-1)
   enzyme: N-acetyl-alpha-D-glucosaminyl L-malate synthase, encoded by bshA (PPHIGDPK_01148)
2. (S)-malyl N-acetyl-α-D-glucosaminide + H2O => (S)-malyl α-D-glucosaminide + acetate (EC 3.5.1; RXN8J2-2)
   no enzyme is linked to this step in the database
3. ATP + (S)-malyl α-D-glucosaminide + L-cysteine => ADP + phosphate + bacillithiol + H+ (EC 6.3.1; RXN8J2-3)
   no enzyme is linked to this step in the database

Genes (1): bshA

Identifier: PWY8J2-1
Pathway class: Reductant Biosynthesis
Linked pathways: UDP-N-acetyl-α-D-glucosamine -> UDP-N-acetyl-D-glucosamine biosynthesis I
Evidence: computational
